MapMan bin: Cell wall organisation > pectin > rhamnogalacturonan I > modification and degradation
Species: Oryza alta
Database: MapMan bin assignment (PLAZA 5.0)
Identifier: 21.3.2.2
Parent bin: Cell wall organisation > pectin > rhamnogalacturonan I
Child terms with annotated genes: Cell wall organisation > pectin > rhamnogalacturonan I > modification and degradation > rhamnogalacturonan-I galactose oxidase (RUBY) (2); Cell wall organisation > pectin > rhamnogalacturonan I > modification and degradation > rhamnogalacturonan-I O-acetyltransferase (TBL) (2); Cell wall organisation > pectin > rhamnogalacturonan I > modification and degradation > beta-galactosidase (BGAL) (18); Cell wall organisation > pectin > rhamnogalacturonan I > modification and degradation > alpha-L-arabinofuranosidase activities (36); Cell wall organisation > pectin > rhamnogalacturonan I > modification and degradation > glycosyltransferase (MUCI70) (4)

Cell wall organisation > pectin > rhamnogalacturonan I > modification and degradation > rhamnogalacturonan-I galactose oxidase (RUBY) (2):
- GWHGAZTO001615
- GWHGAZTO023181

Cell wall organisation > pectin > rhamnogalacturonan I > modification and degradation > rhamnogalacturonan-I O-acetyltransferase (TBL) (2):
- GWHGAZTO010443
- GWHGAZTO062635

Cell wall organisation > pectin > rhamnogalacturonan I > modification and degradation > beta-galactosidase (BGAL) (18):
GWHGAZTO060387 GWHGAZTO001591 GWHGAZTO035936 GWHGAZTO052499 GWHGAZTO084879 GWHGAZTO088102 GWHGAZTO066527 GWHGAZTO003514 GWHGAZTO017208 GWHGAZTO035935 GWHGAZTO096247 GWHGAZTO098903 GWHGAZTO014643 GWHGAZTO039388 GWHGAZTO055869 GWHGAZTO000656 GWHGAZTO022285 GWHGAZTO055598

Cell wall organisation > pectin > rhamnogalacturonan I > modification and degradation > alpha-L-arabinofuranosidase activities (36):
GWHGAZTO011327, GWHGAZTO063436, GWHGAZTO020823, GWHGAZTO065170, GWHGAZTO062514, GWHGAZTO030613, GWHGAZTO073939, GWHGAZTO093128, GWHGAZTO062510, GWHGAZTO080268, GWHGAZTO013110, GWHGAZTO010299, GWHGAZTO078313, GWHGAZTO081286, GWHGAZTO065074, GWHGAZTO031728, GWHGAZTO045668, GWHGAZTO013530, GWHGAZTO063428, GWHGAZTO023749, GWHGAZTO072449, GWHGAZTO054627, GWHGAZTO010294, GWHGAZTO011369, GWHGAZTO063482,
GWHGAZTO011368, GWHGAZTO013173, GWHGAZTO002183, GWHGAZTO069835, GWHGAZTO028672, GWHGAZTO063485, GWHGAZTO065492, GWHGAZTO062509, GWHGAZTO069841, GWHGAZTO013536, GWHGAZTO093129

Cell wall organisation > pectin > rhamnogalacturonan I > modification and degradation > glycosyltransferase (MUCI70) (4):
GWHGAZTO035868, GWHGAZTO054686, GWHGAZTO084797, GWHGAZTO002239
